# Vesicle trafficking > post-Golgi trafficking > target membrane fusion > regulation > regulatory ATPase (NSF/SEC18)

Organism: Citrus clementina
Source: MapMan bin assignment (PLAZA 5.0)

Genes assigned to this bin (1):
- LOC18038676 (vesicle-fusing ATPase)

Identifier: 22.3.5.2.4
Parent bin: Vesicle trafficking > post-Golgi trafficking > target membrane fusion > regulation
